Pentose phosphate pathway in Dickeya aquatica

Class: Carbohydrate degradation. Proteins placed by automatic annotation (unreviewed entries).

Sub-pathway: D-ribose 5-phosphate from D-ribulose 5-phosphate (non-oxidative stage)
Step 1 of 1: ribose-5-phosphate isomerase (EC 5.3.1.6). Genes: rpiA (DAQ1742_03915, A0A375AFC6)
  aldehydo-D-ribose 5-phosphate = D-ribulose 5-phosphate [RHEA:14657]

Sub-pathway: D-glyceraldehyde 3-phosphate and beta-D-fructose 6-phosphate from D-ribose 5-phosphate and D-xylulose 5-phosphate (non-oxidative stage)
Step 2 of 3: transaldolase (EC 2.2.1.2). Genes: talB (DAQ1742_03893, A0A375AF14)
  D-sedoheptulose 7-phosphate + D-glyceraldehyde 3-phosphate = D-erythrose 4-phosphate + beta-D-fructose 6-phosphate [RHEA:17053]

Sub-pathway: D-ribulose 5-phosphate from D-glucose 6-phosphate (oxidative stage)
Step 1 of 3: glucose-6-phosphate dehydrogenase (NADP(+)) (EC 1.1.1.49); glucose-6-phosphate dehydrogenase [NAD(P)(+)] (EC 1.1.1.363). Genes: zwf (DAQ1742_02295, A0A375AAX2)
  D-glucose 6-phosphate + NADP(+) = 6-phospho-D-glucono-1,5-lactone + NADPH + H(+) [RHEA:15841]
Step 2 of 3: 6-phosphogluconolactonase (EC 3.1.1.31). Genes: pgl (DAQ1742_02940, A0A375ACZ9)
  6-phospho-D-glucono-1,5-lactone + H2O = 6-phospho-D-gluconate + H(+) [RHEA:12556]
Step 3 of 3: phosphogluconate dehydrogenase (NADP(+)-dependent, decarboxylating) (EC 1.1.1.44). Genes: gnd (DAQ1742_02927, A0A375ACE5)
  6-phospho-D-gluconate + NADP(+) = D-ribulose 5-phosphate + CO2 + NADPH [RHEA:10116]
